Chloroalkane and chloroalkene degradation - Pseudomonas tremae
KEGG pathway ptre00625
Organism: Pseudomonas tremae (Prokaryotes > Bacteria > other Gammaproteobacteria > Pseudomonas)
Genes are placed on KEGG's reference pathway by orthology. The organism may not use every step.
Only part of this genome's gene assignments is listed here.
Class: Metabolism > Xenobiotics biodegradation and metabolism

## Reactions
  Chloroacetaldehyde => Chloroacetic acid. Chloroacetaldehyde + NAD+ + H2O <=> Chloroacetic acid + NADH + H+ (R05286, EC 1.2.1.3). Catalysed by aldehyde dehydrogenase (NAD+): I9H09_08295, I9H09_09725.
  Chloroacetic acid => Glycolate. Chloroacetic acid + H2O <=> Glycolate + Hydrochloric acid (R05287, EC 3.8.1.2). Catalysed by 2-haloacid dehalogenase: I9H09_08185, I9H09_12595.
  trans-3-Chloro-2-propene-1-ol => trans-3-Chloroallyl aldehyde. trans-3-Chloro-2-propene-1-ol + NAD+ <=> trans-3-Chloroallyl aldehyde + NADH + H+ (R05233, EC 1.1.1.1). Catalysed by alcohol dehydrogenase: yiaY (I9H09_18745).
  trans-3-Chloroallyl aldehyde => trans-3-Chloroacrylic acid. trans-3-Chloroallyl aldehyde + H2O <=> trans-3-Chloroacrylic acid + 2 H+ (R05237, EC 1.2.1.3). Catalysed by aldehyde dehydrogenase (NAD+): I9H09_08295, I9H09_09725.
  cis-3-Chloro-2-propene-1-ol => cis-3-Chloroallyl aldehyde. cis-3-Chloro-2-propene-1-ol + NAD+ <=> cis-3-Chloroallyl aldehyde + NADH + H+ (R05234, EC 1.1.1.1). Catalysed by alcohol dehydrogenase: yiaY.
  cis-3-Chloroallyl aldehyde => cis-3-Chloroacrylic acid. cis-3-Chloroallyl aldehyde + H2O <=> cis-3-Chloroacrylic acid + 2 H+ (R05238, EC 1.2.1.3). Catalysed by aldehyde dehydrogenase (NAD+): I9H09_08295, I9H09_09725.
